Organism: Grimontia hollisae FDAARGOS 111, genome GCF_001558255.2 (Gammaproteobacteria); 7 of 9 orthologous groups of one pathway present.

- FolE, GTP cyclohydrolase I (COG0302; EC 3.5.4.16): AL542_RS18165 (WP_005505824.1, 218 aa)
- NIF3, GTP cyclohydrolase II (COG0327; EC 3.5.4.16): AL542_RS04560 (WP_005506332.1, 252 aa)
- FolB, Dihydroneopterin aldolase (COG1539; EC 4.1.2.25): AL542_RS01750 (WP_005502611.1, 120 aa), AL542_RS12030 (WP_040528623.1, 119 aa)
- FolK, 7,8-dihydro-6-hydroxymethylpterin-pyrophosphokinase (COG0801; EC 2.7.6.3): AL542_RS07340 (WP_005502060.1, 160 aa), AL542_RS12035 (WP_040528622.1, 161 aa)
- FolP, Dihydropteroate synthase (COG0294; EC 2.5.1.15): AL542_RS12705 (WP_005503870.1, 283 aa)
- FolC, Folylpolyglutamate synthase/Dihydrofolate synthase (COG0285; EC 6.3.2.12;EC 6.3.2.17): AL542_RS05190 (WP_005506557.1, 422 aa)
- FolA, Dihydrofolate reductase (COG0262; EC 1.5.1.3): AL542_RS11760 (WP_005504083.1, 160 aa)
Not found in this genome: FolE2 (COG1469), PhoA (COG1785)

Pathway or system: Folate biosynthesis.
